# Cellular respiration > tricarboxylic acid cycle > succinate dehydrogenase complex > components

Organism: Spirodela polyrhiza
Source: MapMan bin assignment (MapMan store resource 545)

Cellular respiration > tricarboxylic acid cycle > succinate dehydrogenase complex > components > flavoprotein component SDH1 (2):
spipo2g0104200, spipo3g0102100

Cellular respiration > tricarboxylic acid cycle > succinate dehydrogenase complex > components > iron-sulphur component SDH2 (1):
- spipo7g0064200

Cellular respiration > tricarboxylic acid cycle > succinate dehydrogenase complex > components > membrane-anchor component SDH4 (1):
- yp_006280925.1

Cellular respiration > tricarboxylic acid cycle > succinate dehydrogenase complex > components > component SDH5 (1):
spipo7g0038300

Cellular respiration > tricarboxylic acid cycle > succinate dehydrogenase complex > components > component SDH6 (1):
spipo4g0079000

Cellular respiration > tricarboxylic acid cycle > succinate dehydrogenase complex > components > component SDH7 (1):
- spipo0g0041500

Cellular respiration > tricarboxylic acid cycle > succinate dehydrogenase complex > components > component SDH8 (1):
- spipo5g0067100

Identifier: 2.3.6.1
Parent bin: Cellular respiration > tricarboxylic acid cycle > succinate dehydrogenase complex
Child terms with annotated genes: Cellular respiration > tricarboxylic acid cycle > succinate dehydrogenase complex > components > flavoprotein component SDH1 (2); Cellular respiration > tricarboxylic acid cycle > succinate dehydrogenase complex > components > iron-sulphur component SDH2 (1); Cellular respiration > tricarboxylic acid cycle > succinate dehydrogenase complex > components > membrane-anchor component SDH4 (1); Cellular respiration > tricarboxylic acid cycle > succinate dehydrogenase complex > components > component SDH5 (1); Cellular respiration > tricarboxylic acid cycle > succinate dehydrogenase complex > components > component SDH6 (1); Cellular respiration > tricarboxylic acid cycle > succinate dehydrogenase complex > components > component SDH7 (1); Cellular respiration > tricarboxylic acid cycle > succinate dehydrogenase complex > components > component SDH8 (1)
